superpathway of geranylgeranyl diphosphate biosynthesis II (via MEP)

Organism: Fragaria vesca subsp. Vesca
Source: Fvesca_vescaCyc enzyme list, placed on PMN pathways by enzyme name (computationally predicted pathway/genome database)

Identifier: PWY-5121
Synonyms: GGPP biosynthesis II (plastidic)
Pathway class: Diterpenoid Biosynthesis; Geranylgeranyl Diphosphate Biosynthesis
Sub-pathways: geranylgeranyl diphosphate biosynthesis; trans, trans-farnesyl diphosphate biosynthesis; methylerythritol phosphate pathway I
Evidence in the reference record: computational

Summary (from the reference record of this pathway):
Geranylgeranyl diphosphate (also known as geranylgeranyl pyrophosphate, or GGPP) is a crucial compound involved in the biosynthesis of a number of classes of metabolites and geranylgeranyl diphosphate is also used in posttranslational modifications of proteins (geranylgeranylation) which is important for membrane adhesion as well as the function of some proteins [PMID 11500541, 16183844]. In Arabidopsis, GGPP can be made in the cytosol, via mevalonate (shown in superpathway of geranylgeranyldiphosphate biosynthesis I (via mevalonate)) or in the plastid, via MEP, (depicted in this pathway). The GGPP made in these different locations has different fates. In plants, cytosolic GGPP is mainly used in the geranylgeranylation of proteins [PMID 12427975]. The GGPP synthesized in the plastids is an intermediate in the biosynthesis of essentail compounds such as chlorophylls, carotenoids, tocopherols, plastoquinones, and gibberellins [PMID 12427975], as well as a variety of secondary metabolites. GGPP may be synthesized from (2E,6E)-farnesyl diphosphate either by dedicated enzymes, such as the farnesyltranstransferase of Saccharomyces cerevisiae S288C, or by the action of polyprenyl transferases such as the solanesyl diphosphate synthase from Rhodobacter capsulatus or octaprenyl diphosphate synthase from Escherichia coli K12. It should be noted that the building blocks for (2E,6E)-farnesyl diphosphate are synthesized in different organisms by different pathways. While most eukaryotes and some bacteria use the mevalonate pathway I, most bacteria, as well as green algae utilize the methylerythritol phosphate pathway I (as described in the two superpathways superpathway of geranylgeranyldiphosphate biosynthesis I (via mevalonate) and superpathway of geranylgeranyl diphosphate biosynthesis II (via MEP)).

Steps:
[trans, trans-farnesyl diphosphate biosynthesis]
1. prenyl diphosphate <=> 3-methylbut-3-en-1-yl diphosphate (EC 5.3.3.2; IPPISOM-RXN)
   enzyme: isopentenyl-diphosphate Delta-isomerase, encoded by FvH4_6g42310, FvH4_6g00470, FvH4_6g28160
2. prenyl diphosphate + 3-methylbut-3-en-1-yl diphosphate => geranyl diphosphate + diphosphate (EC 2.5.1.1; GPPSYN-RXN)
   enzyme: geranyl diphosphate synthase, encoded by FvH4_3g00240, FvH4_3g05080, FvH4_6g06340
3. geranyl diphosphate + 3-methylbut-3-en-1-yl diphosphate => (2E,6E)-farnesyl diphosphate + diphosphate (EC 2.5.1.10; FPPSYN-RXN)
   enzyme: farnesyl diphosphate synthase, encoded by FvH4_3g00240, FvH4_3g42290, FvH4_6g06340, FvH4_1g21700
   follows step 1
[geranylgeranyl diphosphate biosynthesis]
4. (2E,6E)-farnesyl diphosphate + 3-methylbut-3-en-1-yl diphosphate => geranylgeranyl diphosphate + diphosphate (EC 2.5.1.29; FARNESYLTRANSTRANSFERASE-RXN)
   enzyme: geranylgeranyl diphosphate synthase, encoded by FvH4_2g15810, FvH4_2g22980, FvH4_3g17330, FvH4_4g14810, FvH4_4g17751, FvH4_4g33541, FvH4_1g14070
[methylerythritol phosphate pathway I]
5. H+ + pyruvate + D-glyceraldehyde 3-phosphate => 1-deoxy-D-xylulose 5-phosphate + CO2 (EC 2.2.1.7; DXS-RXN)
   enzyme: 1-deoxy-D-xylulose-5-phosphate synthase, encoded by FvH4_2g29720, FvH4_4g16950, FvH4_1g19340
6. 1-deoxy-D-xylulose 5-phosphate + NADPH + H+ => 2-C-methyl-D-erythritol 4-phosphate + NADP+ (EC 1.1.1.267; DXPREDISOM-RXN)
   enzyme: 1-deoxy-D-xylulose 5-phosphate reductoisomerase, encoded by FvH4_3g27741, FvH4_4g01210, FvH4_5g05300, FvH4_1g09716, FvH4_1g09717
7. H+ + 2-C-methyl-D-erythritol 4-phosphate + CTP => 4-(cytidine 5'-diphospho)-2-C-methyl-D-erythritol + diphosphate (EC 2.7.7.60; 2.7.7.60-RXN)
   enzyme: 2-C-methyl-D-erythritol 4-phosphate cytidylyltransferase, encoded by FvH4_5g27480, FvH4_5g27491, FvH4_5g27493
8. 4-(cytidine 5'-diphospho)-2-C-methyl-D-erythritol + ATP => H+ + 2-phospho-4-(cytidine 5'-diphospho)-2-C-methyl-D-erythritol + ADP (EC 2.7.1.148; 2.7.1.148-RXN)
   enzyme: 4-(cytidine 5'-diphospho)-2-C-methyl-D-erythritol kinase, encoded by FvH4_3g27650
9. 2-phospho-4-(cytidine 5'-diphospho)-2-C-methyl-D-erythritol => 2-C-methyl-D-erythritol-2,4-cyclodiphosphate + CMP (EC 4.6.1.12; RXN0-302)
   enzyme: 2-C-methyl-D-erythritol 2,4-cyclodiphosphate synthase, encoded by FvH4_5g03170
10. 2-C-methyl-D-erythritol-2,4-cyclodiphosphate + a reduced flavodoxin => (E)-4-hydroxy-3-methylbut-2-en-1-yl diphosphate + an oxidized flavodoxin + H2O + H+ (EC 1.17.7.3; RXN-15878)
   no enzyme is linked to this step in the database
11. (E)-4-hydroxy-3-methylbut-2-en-1-yl diphosphate + 2 reduced ferredoxin [iron-sulfur] cluster + 2 H+ => 3-methylbut-3-en-1-yl diphosphate + 2 oxidized ferredoxin [iron-sulfur] cluster + H2O (EC 1.17.7.4; ISPH2-RXN)
   enzyme: isopentenyl-diphosphate:NAD(P)+ oxidoreductase, encoded by FvH4_2g07930, FvH4_2g07940
12. (E)-4-hydroxy-3-methylbut-2-en-1-yl diphosphate + 2 reduced ferredoxin [iron-sulfur] cluster + 2 H+ => prenyl diphosphate + 2 oxidized ferredoxin [iron-sulfur] cluster + H2O (EC 1.17.7.4; RXN0-884)
   enzyme: dimethylallyl-diphosphate:NAD(P)+ oxidoreductase, encoded by FvH4_2g07930, FvH4_2g07940
   follows step 10

Genes (30): FvH4_6g42310, FvH4_6g00470, FvH4_6g28160, FvH4_3g00240, FvH4_3g05080, FvH4_6g06340, FvH4_3g42290, FvH4_1g21700, FvH4_2g15810, FvH4_2g22980, FvH4_3g17330, FvH4_4g14810, FvH4_4g17751, FvH4_4g33541, FvH4_1g14070, FvH4_2g29720, FvH4_4g16950, FvH4_1g19340, FvH4_3g27741, FvH4_4g01210, FvH4_5g05300, FvH4_1g09716, FvH4_1g09717, FvH4_5g27480, FvH4_5g27491, FvH4_5g27493, FvH4_3g27650, FvH4_5g03170, FvH4_2g07930, FvH4_2g07940
